MapMan bin: RNA biosynthesis > DNA-dependent RNA polymerase complexes > RNA polymerase II complex
Species: Chenopodium quinoa
Database: MapMan bin assignment (MapMan store resource 546)
Identifier: 15.1.2
Parent bin: RNA biosynthesis > DNA-dependent RNA polymerase complexes
Child terms with annotated genes: RNA biosynthesis > DNA-dependent RNA polymerase complexes > RNA polymerase II complex > subunit NRPB1 (2); RNA biosynthesis > DNA-dependent RNA polymerase complexes > RNA polymerase II complex > subunit NRPB2 (2); RNA biosynthesis > DNA-dependent RNA polymerase complexes > RNA polymerase II complex > subunit NRPB3 (3); RNA biosynthesis > DNA-dependent RNA polymerase complexes > RNA polymerase II complex > subunit NRPB4 (2); RNA biosynthesis > DNA-dependent RNA polymerase complexes > RNA polymerase II complex > subunit NRPB5 (4); RNA biosynthesis > DNA-dependent RNA polymerase complexes > RNA polymerase II complex > subunit NRPB7 (3); RNA biosynthesis > DNA-dependent RNA polymerase complexes > RNA polymerase II complex > subunit NRPB9 (2); RNA biosynthesis > DNA-dependent RNA polymerase complexes > RNA polymerase II complex > subunit NRPB11 (3)

RNA biosynthesis > DNA-dependent RNA polymerase complexes > RNA polymerase II complex > subunit NRPB1 (2):
aur62026407-ra aur62026224-ra

RNA biosynthesis > DNA-dependent RNA polymerase complexes > RNA polymerase II complex > subunit NRPB2 (2):
- aur62017013-ra
- aur62014817-ra

RNA biosynthesis > DNA-dependent RNA polymerase complexes > RNA polymerase II complex > subunit NRPB3 (3):
- aur62010272-ra
- aur62013252-ra
- aur62026162-ra

RNA biosynthesis > DNA-dependent RNA polymerase complexes > RNA polymerase II complex > subunit NRPB4 (2):
- aur62008826-ra
- aur62025415-ra

RNA biosynthesis > DNA-dependent RNA polymerase complexes > RNA polymerase II complex > subunit NRPB5 (4):
- aur62004591-ra
- aur62010147-ra
- aur62013142-ra
- aur62023558-ra

RNA biosynthesis > DNA-dependent RNA polymerase complexes > RNA polymerase II complex > subunit NRPB7 (3):
- aur62028438-ra
- aur62001726-ra
- aur62020050-ra

RNA biosynthesis > DNA-dependent RNA polymerase complexes > RNA polymerase II complex > subunit NRPB9 (2):
aur62016130-ra, aur62041403-ra

RNA biosynthesis > DNA-dependent RNA polymerase complexes > RNA polymerase II complex > subunit NRPB11 (3):
aur62018571-ra, aur62020845-ra, aur62043813-ra
